Organism: Streptomyces diastatochromogenes. Proteins placed by automatic annotation (unreviewed entries).

Sub-pathway: UDP from UMP (UMPK route)
Step 1 of 1: UMP kinase (EC 2.7.4.22). Genes: pyrH (BEK98_32645, A0A233S4T2)
  UMP + ATP = UDP + ADP [RHEA:24400]

Sub-pathway: CTP from UDP
Step 2 of 2: CTP synthase (glutamine hydrolyzing) (EC 6.3.4.2). Genes: BEK98_30300 (A0A233S797)
  UTP + L-glutamine + ATP + H2O = CTP + L-glutamate + ADP + phosphate + 2 H(+) [RHEA:26426]
Step 2 of 2: CTP synthase (glutamine hydrolyzing) (EC 6.3.4.2). Genes: pyrG (BEK98_12840, A0A233SK82)
  UTP + L-glutamine + ATP + H2O = CTP + L-glutamate + ADP + phosphate + 2 H(+) [RHEA:26426]
  L-glutamine + H2O = L-glutamate + NH4(+) [RHEA:15889]
  UTP + NH4(+) + ATP = CTP + ADP + phosphate + 2 H(+) [RHEA:16597]

Pathway: CTP biosynthesis via de novo pathway (pyrimidine metabolism) in Streptomyces diastatochromogenes.
